Organism: Malus domestica
Source: MapMan bin assignment (PLAZA 5.0)

Genes assigned to this bin (9):
MD07G1297500, MD02G1168300, MD14G1091300, MD10G1089900, MD01G1227200, MD01G1086500, MD12G1095400, MD15G1280600, MD07G1156500

MapMan bin: Protein modification > phosphorylation > CAMK protein kinase superfamily > protein kinase (CRK)
Identifier: 18.4.5.5
Parent bin: Protein modification > phosphorylation > CAMK protein kinase superfamily
